Dca17249 targets
Dianthus caryophyllus, PlantRegMap

Method: promoter scan with the factor's binding motif, no further support

Genes with the motif in their promoter (416):
Dca10071 Dca10294 Dca10459 Dca10503 Dca10648 Dca1095 Dca1104 Dca11075 Dca11076 Dca11171 Dca11217 Dca11258 Dca11448 Dca11596 Dca11754 Dca11983 Dca12183 Dca12583 Dca12744 Dca12830 Dca1292 Dca12936 Dca13010 Dca13019 Dca13070
Dca13169 Dca13173 Dca1321 Dca1322 Dca13242 Dca13246 Dca13270 Dca13399 Dca13623 Dca13774 Dca13852 Dca13931 Dca14016 Dca1433 Dca14384 Dca14391 Dca14500 Dca14622 Dca14823 Dca1490 Dca14969 Dca15517 Dca15828 Dca15918 Dca16092
Dca165 Dca16519 Dca16652 Dca16801 Dca17012 Dca17203 Dca17274 Dca17350 Dca17765 Dca17766 Dca17917 Dca18294 Dca18307 Dca18508 Dca18943 Dca18973 Dca19033 Dca19202 Dca19456 Dca19541 Dca19910 Dca19939 Dca20443 Dca20496 Dca20709
Dca20786 Dca20821 Dca21028 Dca21140 Dca2115 Dca21255 Dca21510 Dca21527 Dca21757 Dca21758 Dca22068 Dca22234 Dca22311 Dca22415 Dca2263 Dca22663 Dca2274 Dca22786 Dca22828 Dca23359 Dca23545 Dca23558 Dca24244 Dca24330 Dca24425
Dca24457 Dca24721 Dca24844 Dca2488 Dca24957 Dca25108 Dca25515 Dca25541 Dca25569 Dca25663 Dca25896 Dca26167 Dca26330 Dca26411 Dca26770 Dca26791 Dca26975 Dca27 Dca27002 Dca27086 Dca27122 Dca27226 Dca27248 Dca27606 Dca27607
Dca27757 Dca28022 Dca28333 Dca28366 Dca28577 Dca28626 Dca28646 Dca28682 Dca28850 Dca29040 Dca29143 Dca29181 Dca2931 Dca29477 Dca29803 Dca29879 Dca29991 Dca30005 Dca30037 Dca30213 Dca30423 Dca30757 Dca30858 Dca30916 Dca30927
Dca31034 Dca31257 Dca31258 Dca31285 Dca31782 Dca32152 Dca32452 Dca32458 Dca32485 Dca32488 Dca32727 Dca33076 Dca33148 Dca3319 Dca33219 Dca3396 Dca34046 Dca34360 Dca34404 Dca34471 Dca34504 Dca34505 Dca34523 Dca34621 Dca34811
Dca34890 Dca34920 Dca35164 Dca35245 Dca35292 Dca35299 Dca35441 Dca35620 Dca35789 Dca35908 Dca35909 Dca36026 Dca36027 Dca36071 Dca36322 Dca36574 Dca36633 Dca37022 Dca37032 Dca37034 Dca37082 Dca37188 Dca3719 Dca37409 Dca37411
Dca37416 Dca37470 Dca37673 Dca37842 Dca37981 Dca37982 Dca38049 Dca38117 Dca38180 Dca3820 Dca38299 Dca39542 Dca39658 Dca39729 Dca39949 Dca40019 Dca40169 Dca40330 Dca40355 Dca406 Dca40643 Dca40897 Dca40944 Dca41006 Dca41537
Dca4157 Dca41664 Dca41686 Dca42082 Dca42339 Dca42483 Dca42524 Dca42533 Dca42538 Dca4262 Dca4280 Dca43055 Dca43114 Dca4316 Dca43404 Dca43442 Dca43448 Dca44182 Dca44334 Dca44337 Dca4450 Dca44654 Dca44660 Dca45344 Dca45433
Dca45453 Dca45455 Dca45766 Dca45825 Dca45834 Dca46071 Dca46259 Dca4651 Dca46582 Dca4663 Dca46655 Dca46802 Dca4730 Dca47379 Dca47550 Dca47762 Dca47937 Dca4798 Dca48036 Dca4806 Dca48117 Dca48206 Dca4842 Dca48497 Dca4863
Dca48750 Dca48765 Dca49041 Dca49225 Dca49553 Dca4963 Dca49647 Dca49717 Dca49745 Dca49793 Dca49812 Dca49930 Dca50160 Dca5019 Dca50210 Dca50332 Dca50513 Dca50563 Dca5069 Dca5070 Dca50932 Dca50933 Dca51368 Dca51402 Dca51403
Dca51504 Dca51783 Dca51897 Dca52046 Dca52134 Dca52202 Dca52358 Dca52398 Dca52460 Dca52551 Dca52642 Dca53201 Dca53324 Dca53325 Dca5334 Dca5338 Dca53395 Dca5366 Dca53773 Dca53813 Dca53890 Dca54097 Dca54108 Dca54112 Dca54339
Dca54358 Dca54691 Dca55103 Dca55223 Dca55315 Dca55424 Dca55484 Dca55599 Dca55729 Dca55871 Dca56019 Dca56225 Dca56535 Dca56563 Dca56612 Dca56994 Dca57010 Dca57048 Dca57094 Dca57238 Dca57240 Dca57347 Dca57361 Dca57411 Dca57475
Dca57579 Dca57640 Dca57645 Dca57816 Dca57942 Dca5807 Dca58131 Dca58251 Dca58360 Dca58464 Dca58673 Dca58719 Dca5887 Dca59020 Dca59277 Dca59575 Dca59576 Dca5996 Dca5997 Dca60045 Dca60105 Dca60106 Dca60202 Dca60367 Dca60566
Dca60732 Dca61020 Dca61039 Dca6118 Dca61364 Dca61518 Dca61666 Dca61812 Dca61840 Dca61927 Dca62413 Dca62424 Dca62478 Dca62551 Dca62554 Dca6295 Dca6390 Dca6565 Dca6605 Dca6825 Dca6889 Dca7013 Dca7102 Dca714 Dca7259
Dca7374 Dca7500 Dca7596 Dca780 Dca8008 Dca8048 Dca8082 Dca8113 Dca8373 Dca8374 Dca8459 Dca8696 Dca8875 Dca9304 Dca9381 Dca9657
